One subsystem of EMBL GEMs Marinobacter lipolyticus SM19, a genome-scale metabolic model of Marinobacter lipolyticus SM19: 7 reactions and 5 genes.
The model file names no subsystems; reactions are grouped by the subsystem or pathway that their identifiers have in BiGG, VMH, KEGG or MetaCyc, so a group may be only a fragment of its pathway.

1. Benzoate 1,2-dioxygenase, EC 1.14.12.10
   H+ + NADH + O2 + Benzoate → NAD+ + Cis-1,2-Dihydroxycyclohexa-3,5-diene-1-carboxylate  (cytosol)
   Genes: (WP_012136815.1 and WP_012136816.1) or (WP_012136815.1 and WP_012136816.1 and WP_012136817.1)

2. 1,2-dihydrodihydroxybenzoate dehydrogenase, EC 1.3.1.25
   NAD+ + Cis-1,2-Dihydroxycyclohexa-3,5-diene-1-carboxylate → CO2 + NADH + Catechol  (cytosol)

3. Catechol 1,2-dioxygenase;, EC 1.13.11.1
   O2 + Catechol → 2 H+ + Cis,cis-Muconate  (cytosol)

4. Muconate cycloisomerase, EC 5.5.1.1
   H+ + Cis,cis-Muconate ⇌ Mucolactone  (cytosol)
   Genes: WP_012136599.1

5. Mucolactone isomerase, EC 5.3.3.4
   Mucolactone ⇌ 5-Oxo-4,5-dihydrofuran-2-acetate  (cytosol)

6. 3-oxoadipate enol-lactone hydrolase, EC 3.1.1.24
   H2O + 5-Oxo-4,5-dihydrofuran-2-acetate → H+ + 3-Oxoadipate  (cytosol)
   Genes: WP_012138341.1

7. 3-oxoadipate CoA-transferase, EC 2.8.3.6
   Succinyl-CoA + 3-Oxoadipate → 3-Oxoadipyl-CoA + Succinate  (cytosol)

Subsystem: Aromatic Compounds Degradation, B Ketoadipate pathway